Lipid metabolism > glycerolipid metabolism > glycerolipid degradation > phospholipase activities > phospholipase D activities > phospholipase D (PLD-epsilon)
Manihot esculenta, MapMan bin assignment (MapMan store resource 540)

Identifier: 5.2.10.2.4.4
Parent bin: Lipid metabolism > glycerolipid metabolism > glycerolipid degradation > phospholipase activities > phospholipase D activities

Genes assigned to this bin (1):
- LOC110626426 (phospholipase D alpha 4)
